Redox homeostasis > glutathione-based redox regulation > glutathione S-transferase activities > class zeta glutathione S-transferase
Selaginella moellendorffii, MapMan bin assignment (PLAZA 5.0)

Identifier: 10.3.3.1
Parent bin: Redox homeostasis > glutathione-based redox regulation > glutathione S-transferase activities

Genes assigned to this bin (2):
- SMO203G0007
- SMO118G0012
